Protein modification > phosphorylation > TKL protein kinase superfamily > LRR-XIII protein kinase families
Sequoiadendron giganteum, MapMan bin assignment (PLAZA 5.0)

Identifier: 18.4.1.13
Parent bin: Protein modification > phosphorylation > TKL protein kinase superfamily
Child terms with annotated genes: Protein modification > phosphorylation > TKL protein kinase superfamily > LRR-XIII protein kinase families > protein kinase (LRR-XIIIa) (4)

Protein modification > phosphorylation > TKL protein kinase superfamily > LRR-XIII protein kinase families > protein kinase (LRR-XIIIa) (4):
SEGI_01776, SEGI_02341, SEGI_10648, SEGI_22778
